Riboflavin metabolism - Micrococcus luteus
KEGG pathway mlu00740
Organism: Micrococcus luteus (Prokaryotes > Bacteria > Actinomycetota > Micrococcus)
Derived from the reference map by orthology, which does not show that the pathway is active here.
Class: Metabolism > Metabolism of cofactors and vitamins

Riboflavin biosynthesis, plants and bacteria, GTP => riboflavin/FMN/FAD (module M00125, partly present):
1. GTP => 2,5-Diamino-6-(5-phospho-D-ribosylamino)pyrimidin-4(3H)-one. GTP + 4 H2O <=> Formate + 2,5-Diamino-6-(5-phospho-D-ribosylamino)pyrimidin-4(3H)-one + 2 Orthophosphate (R00425, EC 3.5.4.25). Catalysed by 3,4-dihydroxy 2-butanone 4-phosphate synthase / GTP cyclohydrolase II: Mlut_10870.
2. 2,5-Diamino-6-(5-phospho-D-ribosylamino)pyrimidin-4(3H)-one => 5-Amino-6-(5'-phosphoribosylamino)uracil. 2,5-Diamino-6-(5-phospho-D-ribosylamino)pyrimidin-4(3H)-one + H2O <=> 5-Amino-6-(5'-phosphoribosylamino)uracil + Ammonia (R03459, EC 3.5.4.26). Catalysed by diaminohydroxyphosphoribosylaminopyrimidine deaminase / 5-amino-6-(5-phosphoribosylamino)uracil reductase: Mlut_10850.
3. 5-Amino-6-(5'-phosphoribosylamino)uracil => 5-Amino-6-(5'-phospho-D-ribitylamino)uracil. 5-Amino-6-(5'-phospho-D-ribitylamino)uracil + NADP+ <=> 5-Amino-6-(5'-phosphoribosylamino)uracil + NADPH + H+ (R03458, EC 1.1.1.193). Catalysed by diaminohydroxyphosphoribosylaminopyrimidine deaminase / 5-amino-6-(5-phosphoribosylamino)uracil reductase: Mlut_10850.
4. 5-Amino-6-(5'-phospho-D-ribitylamino)uracil => 5-Amino-6-(1-D-ribitylamino)uracil. Reaction R07280. No gene is listed for this step.
5. New starting compound: D-Ribulose 5-phosphate => L-3,4-Dihydroxybutan-2-one 4-phosphate. D-Ribulose 5-phosphate <=> L-3,4-Dihydroxybutan-2-one 4-phosphate + Formate (R07281, EC 4.1.99.12). Catalysed by 3,4-dihydroxy 2-butanone 4-phosphate synthase / GTP cyclohydrolase II: Mlut_10870.
6. 5-Amino-6-(1-D-ribitylamino)uracil + L-3,4-Dihydroxybutan-2-one 4-phosphate => 6,7-Dimethyl-8-(D-ribityl)lumazine. 5-Amino-6-(1-D-ribitylamino)uracil + L-3,4-Dihydroxybutan-2-one 4-phosphate <=> 6,7-Dimethyl-8-(D-ribityl)lumazine + 2 H2O + Orthophosphate (R04457, EC 2.5.1.78). Catalysed by 6,7-dimethyl-8-ribityllumazine synthase: Mlut_10880.
7. 6,7-Dimethyl-8-(D-ribityl)lumazine => Riboflavin. 2 6,7-Dimethyl-8-(D-ribityl)lumazine <=> Riboflavin + 5-Amino-6-(1-D-ribitylamino)uracil (R00066, EC 2.5.1.9). Catalysed by riboflavin synthase: Mlut_10860.
8. Riboflavin => FMN. ATP + Riboflavin <=> ADP + FMN (R00549, EC 2.7.1.26). Catalysed by riboflavin kinase / FMN adenylyltransferase: Mlut_07060.
9. FMN => FAD. ATP + FMN <=> Diphosphate + FAD (R00161, EC 2.7.7.2). Catalysed by riboflavin kinase / FMN adenylyltransferase: Mlut_07060.

Further reactions:
  FMN => Reduced FMN. Reduced FMN + NADP+ <=> FMN + NADPH + H+ (R05706, EC 1.5.1.38). Catalysed by FMN reductase: Mlut_07440.
